Histidine metabolism in Bacteroides acidifaciens ERR2221207
Subsystem of AGORA2 Bacteroides acidifaciens ERR2221207, a genome-scale metabolic model of Bacteroides acidifaciens ERR2221207, version 2.01. It holds 12 reactions and 11 genes.

reaction | equation | compartment | EC | gene rule | PMID
ATPPRT: ATP phosphoribosyltransferase | ATP + 5-Phospho-alpha-D-ribose 1-diphosphate => Diphosphate + 1-(5-Phosphoribosyl)-ATP | cytosol | 2.4.2.17 | ERR2221207.contigs.RAST.CDS.2652 | -
PRATPP: phosphoribosyl-ATP pyrophosphatase | H2O + 1-(5-Phosphoribosyl)-ATP => H+ + Diphosphate + 1-(5-Phosphoribosyl)-AMP | cytosol | 3.6.1.31 | ERR2221207.contigs.RAST.CDS.3689 and ERR2221207.contigs.RAST.CDS.3689 | -
PRAMPC: phosphoribosyl-AMP cyclohydrolase | H2O + 1-(5-Phosphoribosyl)-AMP => 1-(5-Phosphoribosyl)-5-[(5-phosphoribosylamino)methylideneamino]imidazole-4-carboxamide | cytosol | 3.5.4.19 | ERR2221207.contigs.RAST.CDS.3689 and ERR2221207.contigs.RAST.CDS.3689 | -
PRMICI: 1-(5-phosphoribosyl)-5-[(5-phosphoribosylamino)methylideneamino)imidazole-4-carboxamide isomerase | 1-(5-Phosphoribosyl)-5-[(5-phosphoribosylamino)methylideneamino]imidazole-4-carboxamide <=> 5-[(5-phospho-1-deoxyribulos-1-ylamino)methylideneamino]-1-(5-phosphoribosyl)imidazole-4-carboxamide | cytosol | 5.3.1.16 | ERR2221207.contigs.RAST.CDS.3691 | -
IG3PS: Imidazole-glycerol-3-phosphate synthase | L-glutamine + 5-[(5-phospho-1-deoxyribulos-1-ylamino)methylideneamino]-1-(5-phosphoribosyl)imidazole-4-carboxamide => 5-Amino-1-(5-Phospho-D-ribosyl)imidazole-4-carboxamide + D-erythro-1-(Imidazol-4-yl)glycerol 3-phosphate + L-glutamate + H+ | cytosol | 2.4.2.- | ERR2221207.contigs.RAST.CDS.3690 and ERR2221207.contigs.RAST.CDS.3692 | -
IGPDH: imidazoleglycerol-phosphate dehydratase | D-erythro-1-(Imidazol-4-yl)glycerol 3-phosphate => H2O + 3-(Imidazol-4-yl)-2-oxopropyl phosphate | cytosol | 4.2.1.19 | ERR2221207.contigs.RAST.CDS.2649 | -
HSTPTr: Histidinol-phosphate aminotransferase (EC 2.6.1.9) | 2-Oxoglutarate + L-Histidinol phosphate <=> L-glutamate + 3-(Imidazol-4-yl)-2-oxopropyl phosphate | cytosol | 2.6.1.9 | ERR2221207.contigs.RAST.CDS.3497 and ERR2221207.contigs.RAST.CDS.2650 | -
NFORGLUAH: Nforglu[c] amidohydrolase | H2O + N-Formyl-L-glutamate <=> Formate + L-glutamate | cytosol | 3.5.1.68 | ERR2221207.contigs.RAST.CDS.3790 | -
HISTP: histidinol-phosphatase | H2O + L-Histidinol phosphate => L-Histidinol + phosphate | cytosol | 3.1.3.15 | ERR2221207.contigs.RAST.CDS.2649 | -
HISTDOX: L-histidinol:NAD+ oxidoreductase | L-Histidinol + NAD+ <=> H+ + L-Histidinal + NADH | cytosol | - | ERR2221207.contigs.RAST.CDS.2651 | -
HISTLOX: L-histidinal:NAD+ oxidoreductase | H2O + L-Histidinal + NAD+ => 2 H+ + L-histidine + NADH | cytosol | - | ERR2221207.contigs.RAST.CDS.2651 | -
IMACTD: Imidazole Acetaldeyde Dehydrogenase | H2O + imidazole-4-acetaldehyde + NAD+ => 2 H+ + imidazol-4-ylacetate + NADH | cytosol | 1.2.1.3 | ERR2221207.contigs.RAST.CDS.1542 | -

Genes: ERR2221207.contigs.RAST.CDS.2652, ERR2221207.contigs.RAST.CDS.2651, ERR2221207.contigs.RAST.CDS.2649, ERR2221207.contigs.RAST.CDS.3497, ERR2221207.contigs.RAST.CDS.2650, ERR2221207.contigs.RAST.CDS.3690, ERR2221207.contigs.RAST.CDS.3692, ERR2221207.contigs.RAST.CDS.1542, ERR2221207.contigs.RAST.CDS.3790, ERR2221207.contigs.RAST.CDS.3689, ERR2221207.contigs.RAST.CDS.3691